One subsystem of EMBL GEMs Granulicella tundricola MP5ACTX9, a genome-scale metabolic model of Granulicella tundricola MP5ACTX9: 6 reactions and 8 genes.
The model file names no subsystems; reactions are grouped by the subsystem or pathway that their identifiers have in BiGG, VMH, KEGG or MetaCyc, so a group may be only a fragment of its pathway.

1. Arabinose reductase, EC 1.1.1.2, 1.1.1.21
   L-Arabinose + H+ + NADPH <-> NADP+ + L Arabinitol  (cytosol)
   Genes: WP_013580027.1

2. Glyoxalate carboligase, EC 4.1.1.47
   2 Glyoxylate + H+ -> CO2 + 2 Hydroxy 3 oxopropanoate  (cytosol)
   Genes: WP_013573003.1

3. 2 hydroxy 3 oxopropionate reductase  NAD, EC 1.1.1, 1.1.1.60
   (R)-Glycerate + NAD+ <-> H+ + NADH + 2 Hydroxy 3 oxopropanoate  (cytosol)

4. Alpha N arabinofuranosidase
   3 H2O + Alpha L Arabinan -> 3 L-Arabinose  (extracellular space)
   Genes: WP_013580197.1 or WP_013582054.1

5. Maltodextrin glucosidase  dextrin
   2 H2O + Dextrin -> 2 D-Glucose  (cytosol)
   Genes: WP_013578604.1

6. Succinate dehydrogenase
   FADH2 [cytosol] + 2 H+ [extracellular space] + Menaquinone 7 [cytosol] -> FAD [cytosol] + 2 H+ [cytosol] + Menaquinol 7 [cytosol]
   Genes: WP_013579767.1 and WP_013579769.1 and WP_013579770.1

Genes: WP_013580027.1, WP_013573003.1, WP_013580197.1, WP_013582054.1, WP_013578604.1, WP_013579767.1, WP_013579769.1, WP_013579770.1

Subsystem: Carbohydrates and related molecules